2795733.3 (emmamglass/ProbioticsAndWomensHealth): Monoterpenoid biosynthesis
Organism: Qaidamihabitans albus
7 reactions and 4 genes.
The model file names no subsystems; reactions are grouped by the subsystem or pathway that their identifiers have in BiGG, VMH, KEGG or MetaCyc, so a group may be only a fragment of its pathway.
Gene identifiers with a prefix, such as pla:Plav_0029, appear to be sequence matches in KEGG and can belong to other species.

1. (+)-linalool,NADH:oxygen oxidoreductase (8-hydroxylating), EC 1.14.13.151
   (+)-Linalool + NADH + O2 + H+ → (E)-3,7-Dimethylocta-1,6-diene-3,8-diol + H2O + NAD  (cytosol)
   Genes: pla:Plav_0029 or sur:STAUR_6105 or spyg:YGS_C1P1370

2. 8-hydroxylinalool,NADH:oxygen 8-oxidoreductase, EC 1.14.13.-, 1.14.13.151
   NADH + O2 + H+ + (E)-3,7-Dimethylocta-1,6-diene-3,8-diol → (2E)-6-hydroxy-2,6-dimethylocta-2,7-dienal + 2 H2O + NAD  (cytosol)
   Genes: pla:Plav_0029 or sur:STAUR_6105 or spyg:YGS_C1P1370

3. (-)-linalool,NADH:oxygen oxidoreductase (8-hydroxylating), EC 1.14.13.151
   (-)-3,7-dimethyl-1,6-octadien-3-ol + NADH + O2 + H+ → H2O + NAD + (E)-3,7-Dimethylocta-1,6-diene-3,8-diol  (cytosol)
   Genes: pla:Plav_0029 or sur:STAUR_6105 or spyg:YGS_C1P1370

4. (-)-Limonene,NADPH:oxygen oxidoreductase (6-hydroxylating), EC 1.14.13.48
   NADPH + O2 + H+ + Limonene → (-)-trans-Carveol + H2O + NADP  (cytosol)
   Genes: ag:AAC25032

5. Carveol Dehydrogenase, EC 1.1.1.243
   NADP + (-)-trans-Carveol ⇌ Carvol + NADPH + H+  (cytosol)
   Genes: ag:AAC25032

6. (-)-Limonene,NADPH:oxygen oxidoreductase (7-hydroxylating), EC 1.14.13.49
   NADPH + O2 + H+ + Limonene → Perillyl alcohol + H2O + NADP  (cytosol)
   Genes: ag:AAC25032

7. Geranyl-Diphosphate Diphosphate-Lyase [Cyclizing, (-)-Endo-Fenchol-Forming], EC 4.2.3.10
   H2O + Geranyldiphosphate ⇌ Fenchyl alcohol + PPi + H+  (cytosol)

Genes: pla:Plav_0029, sur:STAUR_6105, spyg:YGS_C1P1370, ag:AAC25032